PpGpp biosynthesis in Novibacillus thermophilus

Class: Purine metabolism. Proteins placed by automatic annotation (unreviewed entries).

Sub-pathway: ppGpp from GTP
Step 1 of 2: GTP diphosphokinase (EC 2.7.6.5). Genes: B0W44_04975 (A0A1U9K5C0)
  GTP + ATP = guanosine 3'-diphosphate 5'-triphosphate + AMP [RHEA:22088]
